# D-Amino acid metabolism - Acinetobacter venetianus
KEGG pathway avz00470
Organism: Acinetobacter venetianus (Prokaryotes > Bacteria > other Gammaproteobacteria > Acinetobacter)
Derived from the reference map by orthology, which does not show that the pathway is active here.
Only part of this genome's gene assignments is listed here.
Class: Metabolism > Metabolism of other amino acids

Reactions
  L-Alanine <=> D-Alanine (R00401, EC 5.1.1.1). Catalysed by alanine racemase: alr (HWI77_16410).
  D-Glutamine => D-Glutamate. D-Glutamine + H2O <=> D-Glutamate + Ammonia (R01579, EC 3.5.1.2). Catalysed by glutaminase: glsB (HWI77_17290).
  D-Serine <=> Pyruvate. D-Serine <=> Pyruvate + Ammonia (R00221, EC 4.3.1.18). Catalysed by D-serine dehydratase: HWI77_07445, HWI77_17420.
  D-Cysteine => Pyruvate. D-Cysteine + H2O <=> Hydrogen sulfide + Ammonia + Pyruvate (R01874, EC 4.4.1.15). Catalysed by D-cysteine desulfhydrase: HWI77_13305.
  LL-2,6-Diaminoheptanedioate <=> meso-2,6-Diaminoheptanedioate (R02735, EC 5.1.1.7). Catalysed by diaminopimelate epimerase: dapF (HWI77_05020).
  meso-2,6-Diaminoheptanedioate => L-Lysine. meso-2,6-Diaminoheptanedioate <=> L-Lysine + CO2 (R00451, EC 4.1.1.20). Catalysed by diaminopimelate decarboxylase: lysA (HWI77_05015).
